Organism: Brachypodium distachyon. PlantSEED functional roles with their genes and reactions; genes were assigned by protein similarity to curated Arabidopsis enzymes.

Glutamate-glyoxylate aminotransferase (EC 2.6.1.4)
  genes: Bradi1g59220.1
  2-Oxoglutarate + Glycine <=> L-Glutamate + Glyoxalate
L-alanine:glyoxylate aminotransferase (EC 2.6.1.44)
  genes: Bradi1g59220.1, Bradi2g22410.1, Bradi1g63030.1, Bradi2g49257.1, Bradi1g73120.1, Bradi3g39750.2
  2-Oxoglutarate + Glycine <=> L-Glutamate + Glyoxalate
  L-Alanine + Glyoxalate <=> Pyruvate + Glycine
Alanine transaminase (EC 2.6.1.2)
  genes: Bradi1g20995.1, Bradi5g20427.3, Bradi3g23160.1, Bradi4g31003.1, Bradi1g59220.1
  2-Oxoglutarate + L-Alanine <=> Pyruvate + L-Glutamate
Phosphoserine aminotransferase (EC 2.6.1.52)
  genes: Bradi1g74590.1
  2-Oxoglutarate + phosphoserine <=> L-Glutamate + 3-Phosphonooxypyruvate
Phosphoserine phosphatase (EC 3.1.3.3)
  genes: Bradi4g16260.1, Bradi4g06810.1
  H2O + phosphoserine => Phosphate + L-Serine
Serine--glyoxylate aminotransferase (EC 2.6.1.45)
  genes: Bradi3g39750.2
  Glyoxalate + L-Serine <=> Glycine + Hydroxypyruvate
Low-specificity L-threonine aldolase (EC 4.1.2.48)
  genes: Bradi5g15710.3
  L-Threonine <=> Glycine + Acetaldehyde
  L-Allothreonine <=> Glycine + Acetaldehyde
Serine hydroxymethyltransferase (EC 2.1.2.1)
  genes: Bradi1g09300.3, Bradi2g56557.1, Bradi4g19470.1, Bradi4g08097.1
  H2O + Glycine + 5-10-Methylenetetrahydrofolate <=> L-Serine + Tetrahydrofolate
Serine racemase (EC 5.1.1.18)
  genes: Bradi5g17980.1
  L-Serine <=> D-Serine
D-serine dehydratase (EC 4.3.1.18)
  genes: Bradi5g17980.1
  D-Serine => NH3 + Pyruvate
5,10-methenyltetrahydrofolate to 5-formyltetrahydrofolate hydrolase
  genes: Bradi1g09300.3, Bradi2g56557.1, Bradi4g19470.1, Bradi4g08097.1
  H2O + 5-10-Methenyltetrahydrofolate <=> H+ + 5-Formyltetrahydrofolate
Cysteine desulfurase (EC 2.8.1.7), IscS subfamily
  genes: Bradi4g28300.1
  2 S-Adenosyl-L-methionine + L-Cysteine + Dethiobiotin => L-Alanine + 2 L-Methionine + BIOT + 2 5'-Deoxyadenosine
Cysteine desulfurase (EC 2.8.1.7), SufS subfamily
  genes: Bradi4g25680.1
  L-Cysteine + L-Cysteine-Desulfurases <=> L-Alanine + H+ + Persulfurated-L-cysteine-desulfurases

PlantSEED subsystem: Alanine, serine, glycine metabolism.
Class: Amino acids
MetaCyc pathways covered: L-alanine biosynthesis II; glycine biosynthesis III; D-serine metabolism; L-alanine biosynthesis III; L-serine biosynthesis I